# Protein homeostasis > ubiquitin-proteasome system > N-degron pathways > Arg/N-degron pathway > Arg/N-recognin activities > type-II-residues E3 ubiquitin ligase (PRT1)

Organism: Brassica oleracea
Source: MapMan bin assignment (PLAZA 5.0)

Genes assigned to this bin (3):
- BolC3t17715H
- BolC7t41590H
- BolC7t41593H

Identifier: 19.2.1.2.2.2
Parent bin: Protein homeostasis > ubiquitin-proteasome system > N-degron pathways > Arg/N-degron pathway > Arg/N-recognin activities
